Organism: Actinidia chinensis
Source: MapMan bin assignment (PLAZA 5.0)

Genes assigned to this bin (2):
- Actinidia00255
- Actinidia38974

MapMan bin: External stimuli response > pathogen > defense mechanisms > systemic acquired resistance (SAR) > pipecolic acid metabolism > aminotransferase (ALD1)
Identifier: 26.9.3.1.5.1
Parent bin: External stimuli response > pathogen > defense mechanisms > systemic acquired resistance (SAR) > pipecolic acid metabolism
